Organism: Tripterygium wilfordii
Source: MapMan bin assignment (PLAZA 5.0)

Genes assigned to this bin (5):
TWI31G1148, TWI32G0555, TWI34G1163, TWI60G0131, TWI79G0877

MapMan bin: Solute transport > carrier-mediated transport > VIT family > iron cation transporter (VTL)
Identifier: 24.2.12.3
Parent bin: Solute transport > carrier-mediated transport > VIT family
